Tyrosine, Tryptophan, and Phenylalanine Metabolism in Dechloromonas denitrificans ATCC BAA 841
Subsystem of EMBL GEMs Dechloromonas denitrificans ATCC BAA 841, a genome-scale metabolic model of Dechloromonas denitrificans ATCC BAA 841. It holds 21 reactions and 29 genes.
The model file names no subsystems; reactions are grouped by the subsystem or pathway that their identifiers have in BiGG, VMH, KEGG or MetaCyc, so a group may be only a fragment of its pathway.

- D-Erythrose 4-phosphate + H2O + Phosphoenolpyruvate => 2-Dehydro-3-deoxy-D-arabino-heptonate 7-phosphate + Phosphate in the cytosol. 3-deoxy-D-arabino-heptulosonate 7-phosphate synthetase (EC 2.5.1.54), encoded by WP_066879573.1 or WP_066882570.1.
- 2-Dehydro-3-deoxy-D-arabino-heptonate 7-phosphate => 3-Dehydroquinate + Phosphate in the cytosol. 3-dehydroquinate synthase (EC 4.2.3.4), encoded by WP_066880939.1.
- 3-Dehydroquinate => 3-Dehydroshikimate + H2O in the cytosol. 3-dehydroquinate dehydratase, irreversible (EC 4.2.1.10), encoded by WP_066886710.1.
- 3-Dehydroshikimate + H+ + NADPH <=> NADP+ + Shikimate in the cytosol. Shikimate dehydrogenase (EC 1.1.1.282), encoded by WP_066885481.1.
- ATP + Shikimate => ADP + H+ + Shikimate 5-phosphate in the cytosol. Shikimate kinase (EC 2.7.1.71), encoded by WP_066880941.1.
- Phosphoenolpyruvate + Shikimate 5-phosphate <=> 5-O-(1-Carboxyvinyl)-3-phosphoshikimate + Phosphate in the cytosol. 3-phosphoshikimate 1-carboxyvinyltransferase (EC 2.5.1.19), encoded by WP_066883423.1 or WP_066884387.1.
- 5-O-(1-Carboxyvinyl)-3-phosphoshikimate => Chorismate + Phosphate in the cytosol. Chorismate synthase (EC 4.2.3.5), encoded by WP_066883740.1.
- Chorismate + L-Glutamine => Anthranilate + L-Glutamate + H+ + Pyruvate in the cytosol. Anthranilate synthase (EC 4.1.3.27), encoded by WP_066880398.1 or (WP_066882861.1 and WP_066882882.1).
- Anthranilate + 5-Phospho-alpha-D-ribose 1-diphosphate => Diphosphate + N-(5-Phospho-D-ribosyl)anthranilate in the cytosol. Anthranilate phosphoribosyltransferase (EC 2.4.2.18), encoded by WP_066879971.1 or WP_066882860.1.
- N-(5-Phospho-D-ribosyl)anthranilate => 1-(2-Carboxyphenylamino)-1-deoxy-D-ribulose 5-phosphate in the cytosol. Phosphoribosylanthranilate isomerase (irreversible) (EC 5.3.1.24), encoded by WP_066883716.1.
- 1-(2-Carboxyphenylamino)-1-deoxy-D-ribulose 5-phosphate + H+ => C'-(3-Indolyl)-glycerol 3-phosphate + CO2 + H2O in the cytosol. Indole-3-glycerol-phosphate synthase (EC 4.1.1.48), encoded by WP_066882859.1.
- C'-(3-Indolyl)-glycerol 3-phosphate + L-Serine => Glyceraldehyde 3-phosphate + H2O + L-Tryptophan in the cytosol. Tryptophan synthase (indoleglycerol phosphate) (EC 4.2.1.20), encoded by (WP_066883712.1 and WP_066883714.1) or (WP_066883712.1 and WP_066887453.1).
- C'-(3-Indolyl)-glycerol 3-phosphate => Glyceraldehyde 3-phosphate + Indole in the cytosol. Tryptophan synthase (indoleglycerol phosphate) (EC 4.2.1.20), encoded by WP_066883712.1.
- Indole + L-Serine => H2O + L-Tryptophan in the cytosol. Tryptophan synthase (indole) (EC 4.2.1.20), encoded by WP_066883714.1.
- 2-Oxoglutarate + L-Phenylalanine <=> L-Glutamate + Phenylpyruvate in the cytosol. Phenylalanine transaminase (EC 2.6.1.9), encoded by WP_066880388.1 or WP_066882560.1 or WP_066882955.1 or WP_066883421.1 or WP_066883635.1 or WP_066883824.1 or WP_066883972.1.
- 2-Oxoglutarate + L-Tyrosine <=> 3-(4-Hydroxyphenyl)pyruvate + L-Glutamate in the cytosol. Tyrosine transaminase (EC 2.6.1.1, 2.6.1.5, 2.6.1.57), encoded by WP_066880388.1 or WP_066882560.1 or WP_066882955.1 or WP_066883421.1 or WP_066883635.1 or WP_066883824.1.
- CoA + Phenylpyruvate + Ferredoxin (oxidized form 4:2) <=> CO2 + H+ + Phenylacetyl-CoA + Ferredoxin (reduced form 4:2) in the cytosol. Indolepyruvate ferredoxin oxidoreductase (phenylpyvurate), encoded by WP_066885072.1 and WP_066885075.1.
- Chorismate => Prephenate in the cytosol. Chorismate mutase (EC 5.4.99.5), encoded by WP_066883419.1.
- NAD+ + Prephenate => 3-(4-Hydroxyphenyl)pyruvate + CO2 + NADH in the cytosol. Prephenate dehydrogenase (EC 1.3.1.12), encoded by WP_066883423.1.
- H+ + Prephenate => CO2 + H2O + Phenylpyruvate in the cytosol. Prephenate dehydratase (EC 4.2.1.91), encoded by WP_066883419.1.
- H+ + Indolepyruvate <=> CO2 + Indole 3 acetaldehyde in the cytosol. Indole 3 pyruvate decarboxylase (EC 4.1.1.74), no gene assigned.